Arginine biosynthesis in Citrobacter freundii CFNIH1

Genome GCA_000648515.1 (Gammaproteobacteria); 11 of 12 orthologous groups present.

- ArgA, N-acetylglutamate synthase (COG1246; EC 2.3.1.1): CFNIH1_01050 (AHY10155.1, 443 aa), CFNIH1_07755 (AHY11404.1, 158 aa), CFNIH1_08135 (AHY11479.1, 144 aa), CFNIH1_18045 (AHY13360.1, 169 aa)
  L-glutamate + acetyl-CoA = N-acetyl-L-glutamate + CoA + H(+)
- ArgB, N-acetylglutamate kinase (COG0548; EC 2.7.2.8): CFNIH1_01050 (AHY10155.1, 443 aa), CFNIH1_07390 (AHY11344.1, 257 aa)
  N-acetyl-L-glutamate + ATP = N-acetyl-L-glutamyl 5-phosphate + ADP
- ArgC, N-acetyl-gamma-glutamylphosphate reductase (COG0002; EC 1.2.1.38): CFNIH1_07385 (AHY11343.1, 334 aa)
  N-acetyl-L-glutamate 5-semialdehyde + phosphate + NADP(+) = N-acetyl-L-glutamyl 5-phosphate + NADPH + H(+)
- ArgD, Acetylornithine aminotransferase (COG0160; EC 2.6.1.11): CFNIH1_00310 (AHY10020.1, 427 aa), CFNIH1_17030 (AHY13165.1, 420 aa), CFNIH1_19565 (AHY13643.1, 461 aa)
  N(2)-acetyl-L-ornithine + 2-oxoglutarate = N-acetyl-L-glutamate 5-semialdehyde + L-glutamate
- ArgD, Acetylornithine aminotransferase (COG4992; EC 2.6.1.11;EC 2.6.1.17): CFNIH1_02680 (AHY10460.1, 491 aa), CFNIH1_04535 (AHY10807.1, 405 aa), CFNIH1_16475 (AHY13057.1, 406 aa)
  N(2)-acetyl-L-ornithine + 2-oxoglutarate = N-acetyl-L-glutamate 5-semialdehyde + L-glutamate; N-succinyl-(2S,6S)-2,6-diaminopimelate + 2-oxoglutarate = (S)-2-succinylamino-6-oxoheptanedioate + L-glutamate
- ArgE, Acetylornithine deacetylase (COG0624; EC 3.5.1.16): CFNIH1_00150 (AHY09989.1, 394 aa), CFNIH1_07380 (AHY11342.1, 383 aa), CFNIH1_12725 (AHY12350.1, 411 aa), CFNIH1_18570 (AHY13458.1, 412 aa), CFNIH1_23760 (AHY14436.1, 375 aa)
  N(2)-acetyl-L-ornithine + H2O = L-ornithine + acetate
- CarA, Carbamoylphosphate synthase small subunit (COG0505; EC 6.3.5.5): CFNIH1_09870 (AHY11799.1, 382 aa)
  hydrogencarbonate + L-glutamine + 2 ATP + H2O = carbamoyl phosphate + L-glutamate + 2 ADP + phosphate + 2 H(+)
- CarB, Carbamoylphosphate synthase large subunit (COG0458; EC 6.3.5.5): CFNIH1_09875 (AHY11800.1, 1074 aa), CFNIH1_10935 (AHY12003.1, 422 aa)
  hydrogencarbonate + L-glutamine + 2 ATP + H2O = carbamoyl phosphate + L-glutamate + 2 ADP + phosphate + 2 H(+)
- ArgF, Ornithine carbamoyltransferase (COG0078; EC 2.1.3.3): CFNIH1_09020 (AHY11643.1, 334 aa), CFNIH1_09040 (AHY11647.1, 334 aa)
  carbamoyl phosphate + L-ornithine = L-citrulline + phosphate + H(+)
- ArgG, Argininosuccinate synthase (COG0137; EC 6.3.4.5): CFNIH1_03050 (AHY10531.1, 447 aa)
  L-citrulline + L-aspartate + ATP = 2-(N(omega)-L-arginino)succinate + AMP + diphosphate + H(+)
- ArgH, Argininosuccinate lyase (COG0165; EC 4.3.2.1): CFNIH1_07395 (AHY11345.1, 457 aa)
  2-(N(omega)-L-arginino)succinate = fumarate + L-arginine
Not found in this genome: ArgJ (COG1364)
